L-lysine biosynthesis via DAP pathway in Desulfallas thermosapovorans DSM 6562

Class: Amino-acid biosynthesis. Proteins placed by automatic annotation (unreviewed entries).

Sub-pathway: (S)-tetrahydrodipicolinate from L-aspartate
Step 1 of 4: aspartate kinase (EC 2.7.2.4). Genes: LX24_01510 (A0A5S4ZSC2), LX24_00153 (A0A5S4ZYQ6)
  L-aspartate + ATP = 4-phospho-L-aspartate + ADP [RHEA:23776]
Step 2 of 4: aspartate-semialdehyde dehydrogenase (EC 1.2.1.11). Genes: asd (LX24_00154, A0A5S5A039)
  L-aspartate 4-semialdehyde + phosphate + NADP(+) = 4-phospho-L-aspartate + NADPH + H(+) [RHEA:24284]
Step 3 of 4: 4-hydroxy-tetrahydrodipicolinate synthase (EC 4.3.3.7). Genes: dapA (LX24_00152, A0A5S4ZY87)
  L-aspartate 4-semialdehyde + pyruvate = (2S,4S)-4-hydroxy-2,3,4,5-tetrahydrodipicolinate + H2O + H(+) [RHEA:34171]
Step 4 of 4: 4-hydroxy-tetrahydrodipicolinate reductase (EC 1.17.1.8). Genes: dapB (LX24_00157, A0A5S4ZXT5)
  (S)-2,3,4,5-tetrahydrodipicolinate + NAD(+) + H2O = (2S,4S)-4-hydroxy-2,3,4,5-tetrahydrodipicolinate + NADH + H(+) [RHEA:35323]
  (S)-2,3,4,5-tetrahydrodipicolinate + NADP(+) + H2O = (2S,4S)-4-hydroxy-2,3,4,5-tetrahydrodipicolinate + NADPH + H(+) [RHEA:35331]

Sub-pathway: LL-2,6-diaminopimelate from (S)-tetrahydrodipicolinate (aminotransferase route)
Step 1 of 1: LL-diaminopimelate aminotransferase (EC 2.6.1.83). Genes: dapL (LX24_00554, A0A5S4ZXB9)
  (2S,6S)-2,6-diaminopimelate + 2-oxoglutarate = (S)-2,3,4,5-tetrahydrodipicolinate + L-glutamate + H2O + H(+) [RHEA:23988]

Sub-pathway: DL-2,6-diaminopimelate from LL-2,6-diaminopimelate
Step 1 of 1: diaminopimelate epimerase (EC 5.1.1.7). Genes: dapF (LX24_00553, A0A5S4ZX12)
  (2S,6S)-2,6-diaminopimelate = meso-2,6-diaminopimelate [RHEA:15393]

Sub-pathway: L-lysine from DL-2,6-diaminopimelate
Step 1 of 1: diaminopimelate decarboxylase (EC 4.1.1.20). Genes: lysA (LX24_01545, A0A5S4ZTR0)
  meso-2,6-diaminopimelate + H(+) = L-lysine + CO2 [RHEA:15101]
